Organism: Mus musculus (translated from human by orthology)

Regulation collected from pathway and interaction resources:
1. Binding partners, no direction known: Apip [HPRD, SPIKE; PMID 16189514, 17145710]; Chmp6 [HINT, HPRD, HuRI, IntAct, Lit-BM-17; PMID 14505570, 15511219, 16371348, 16730941, 16856878, 16973552, 19686684, 33961781, 32296183]; Crlf3 [HuRI, IntAct; PMID 25416956, 29892012, 32296183]; Rhox6 [HPRD, SPIKE; PMID 16189514]; Rhox9 [HPRD, SPIKE; PMID 16189514]; Snf8 [HINT, HPRD, HuRI, IntAct, Lit-BM-17, SPIKE, Wang; PMID 14505570, 16371348, 16973552, 18539118, 33961781, 35271311, 16189514, 21516116, 25416956, 29892012, 31515488, 32296183, 17010938, 17145710]; Trim27 [HuRI, IntAct; PMID 25416956, 29892012, 32296183]; [this gene product] [HINT, Lit-BM-17; PMID 16371348, 19686684]; Vps36 [HINT, HPRD, HuRI, IntAct, Lit-BM-17; PMID 11278625, 14505570, 16371348, 16973552, 18539118, 33961781, 35271311, 32296183, 17010938]

Target: Vps25
Identifier: Q9CQ80
Protein name: Vacuolar protein-sorting-associated protein 25